A KEGG organism pathway
Organism: Thauera humireducens Piv1 (Prokaryotes > Bacteria > Betaproteobacteria > Thauera)
Projected from a reference pathway through KEGG orthologs, so not all of it need apply to this organism.

Reactions
L-Tyrosine <=> 3-(4-Hydroxyphenyl)pyruvate. L-Tyrosine + 2-Oxoglutarate <=> 3-(4-Hydroxyphenyl)pyruvate + L-Glutamate (R00734, EC 2.6.1.57, 2.6.1.9). Catalysed by histidinol-phosphate aminotransferase: hisC (C4PIVTH_0156), hisC (C4PIVTH_0597); aromatic-amino-acid transaminase: tyrB (C4PIVTH_3974).
Prephenate => 3-(4-Hydroxyphenyl)pyruvate. Prephenate + NAD+ <=> 3-(4-Hydroxyphenyl)pyruvate + CO2 + NADH + H+ (R01728, EC 1.3.1.12). Catalysed by prephenate dehydrogenase: C4PIVTH_0155.

This pathway is Novobiocin biosynthesis - Thauera humireducens Piv1.
KEGG pathway thau00401
Class: Metabolism > Biosynthesis of other secondary metabolites
